Chromatin organisation > histone chaperone activities > histone chaperone (NASP)
Petunia axillaris, MapMan bin assignment (PLAZA 5.0)

Identifier: 12.2.5
Parent bin: Chromatin organisation > histone chaperone activities

Genes assigned to this bin (1):
- Peaxi162Scf00535g00620
